Organism: Pseudomassariella vexata. Proteins placed by automatic annotation (unreviewed entries).

Other members. Genes: BCR38DRAFT_329387 (A0A1Y2EIR4)

Pathway: ergosterol biosynthesis (steroid metabolism) in Pseudomassariella vexata.
